Pentose and glucuronate interconversions in Klebsiella oxytoca CAV1335
Subsystem of AGORA2 Klebsiella oxytoca CAV1335, a genome-scale metabolic model of Klebsiella oxytoca CAV1335, version 2.01. It holds 17 reactions and 21 genes.
Reactions are grouped by the subsystem they have in other AGORA2 strains.

1. arabinose-5-phosphate isomerase (A5PISO), EC 5.3.1.13
   D-ribulose 5-phosphate(2-) ⇌ D-Arabinose 5-phosphate  (cytoplasm)
   Genes: Klebsiella_oxytoca_CAV1335__.RAST.CDS.4106

2. D-arabitol dehydrogenase (ABTDG), EC 1.1.1.11
   D-Arabitol + NAD+ ⇌ H+ + NADH + D-xylulose  (cytoplasm)
   Genes: Klebsiella_oxytoca_CAV1335__.RAST.CDS.5560

3. xylose isomerase (XYLI1), EC 5.3.1.5
   aldehydo-D-xylose ⇌ D-xylulose  (cytoplasm)
   Genes: Klebsiella_oxytoca_CAV1335__.RAST.CDS.3747

4. altronate hydrolase (ALTRH), EC 4.2.1.7
   D-Altronate → 2-Dehydro-3-deoxy-D-gluconate + H2O  (cytoplasm)
   Genes: Klebsiella_oxytoca_CAV1335__.RAST.CDS.4195

5. 2-dehydro-3-deoxygluconokinase (DDGLK), EC 2.7.1.178, 2.7.1.45
   2-Dehydro-3-deoxy-D-gluconate + ATP → 2-Dehydro-3-deoxy-D-gluconate 6-phosphate + ADP + H+  (cytoplasm)
   Genes: Klebsiella_oxytoca_CAV1335__.RAST.CDS.3805

6. L-arabinose isomerase (ARAI), EC 5.3.1.4
   L-arabinose ⇌ L-Ribulose  (cytoplasm)
   Genes: Klebsiella_oxytoca_CAV1335__.RAST.CDS.2644

7. glucuronate isomerase (D-glucuronate) (GUI1), EC 5.3.1.12
   D-glucuronate ⇌ D-Fructuronate  (cytoplasm)
   Genes: Klebsiella_oxytoca_CAV1335__.RAST.CDS.4194

8. Mannonate oxidoreductase (MANAO), EC 1.1.1.57
   D-Mannonate + NAD+ ⇌ D-Fructuronate + H+ + NADH  (cytoplasm)
   Genes: Klebsiella_oxytoca_CAV1335__.RAST.CDS.342 or Klebsiella_oxytoca_CAV1335__.RAST.CDS.2414 or Klebsiella_oxytoca_CAV1335__.RAST.CDS.5472

9. glucuronate isomerase (D-galacturonate) (GUI2), EC 5.3.1.12
   D-Galacturonate ⇌ D-Tagaturonate  (cytoplasm)
   Genes: Klebsiella_oxytoca_CAV1335__.RAST.CDS.4194

10. tagaturonate reductase (TAGURr), EC 1.1.1.58
   D-Altronate + NAD+ ⇌ H+ + NADH + D-Tagaturonate  (cytoplasm)
   Genes: Klebsiella_oxytoca_CAV1335__.RAST.CDS.423 or Klebsiella_oxytoca_CAV1335__.RAST.CDS.2789

11. 3-keto-L-gulonate 6-phosphate decarboxylase (KG6PDC), EC 4.1.1.85
   3-keto-L-gulonate-6-phosphate + H+ → CO2 + L-Xylulose 5-phosphate  (cytoplasm)
   Genes: Klebsiella_oxytoca_CAV1335__.RAST.CDS.3030

12. L-ribulose-5-phosphate 3-epimerase (RB5PE)
   L-Ribulose 5-phosphate ⇌ L-Xylulose 5-phosphate  (cytoplasm)
   Genes: Klebsiella_oxytoca_CAV1335__.RAST.CDS.3029

13. Lacaldehyde reductase (R-propane-1,2-diol forming), NADPH (LCARRy), EC 1.1.1.21
   H+ + (R)-lactaldehyde + NADPH ⇌ (R)-propane-1,2-diol + NADP+  (cytoplasm)
   Genes: Klebsiella_oxytoca_CAV1335__.RAST.CDS.4676

14. D-mannonate hydrolyase (MNNH), EC 4.2.1.8
   D-Mannonate → 2-Dehydro-3-deoxy-D-gluconate + H2O  (cytoplasm)
   Genes: Klebsiella_oxytoca_CAV1335__.RAST.CDS.4093 or Klebsiella_oxytoca_CAV1335__.RAST.CDS.2413

15. L-ribulose-phosphate 4-epimerase (RBP4E), EC 5.1.3.4
   L-Ribulose 5-phosphate ⇌ D-xylulose 5-phosphate(2-)  (cytoplasm)
   Genes: Klebsiella_oxytoca_CAV1335__.RAST.CDS.2645 or Klebsiella_oxytoca_CAV1335__.RAST.CDS.1756

16. ribitol dehydrogenase (RBTDG), EC 1.1.1.56
   NAD+ + D-ribitol ⇌ H+ + NADH + D-ribulose  (cytoplasm)
   Genes: Klebsiella_oxytoca_CAV1335__.RAST.CDS.5557

17. Rhamnulokinase (RMK2), EC 2.7.1.5
   ATP + L-xylulose ⇌ ADP + H+ + L-Xylulose 1-phosphate  (cytoplasm)
   Genes: Klebsiella_oxytoca_CAV1335__.RAST.CDS.3400

Genes: Klebsiella_oxytoca_CAV1335__.RAST.CDS.4106, Klebsiella_oxytoca_CAV1335__.RAST.CDS.5560, Klebsiella_oxytoca_CAV1335__.RAST.CDS.4195, Klebsiella_oxytoca_CAV1335__.RAST.CDS.2644, Klebsiella_oxytoca_CAV1335__.RAST.CDS.3805, Klebsiella_oxytoca_CAV1335__.RAST.CDS.4194, Klebsiella_oxytoca_CAV1335__.RAST.CDS.3030, Klebsiella_oxytoca_CAV1335__.RAST.CDS.4676, Klebsiella_oxytoca_CAV1335__.RAST.CDS.342, Klebsiella_oxytoca_CAV1335__.RAST.CDS.2414, Klebsiella_oxytoca_CAV1335__.RAST.CDS.5472, Klebsiella_oxytoca_CAV1335__.RAST.CDS.4093, Klebsiella_oxytoca_CAV1335__.RAST.CDS.2413, Klebsiella_oxytoca_CAV1335__.RAST.CDS.3029, Klebsiella_oxytoca_CAV1335__.RAST.CDS.2645, Klebsiella_oxytoca_CAV1335__.RAST.CDS.1756, Klebsiella_oxytoca_CAV1335__.RAST.CDS.5557, Klebsiella_oxytoca_CAV1335__.RAST.CDS.3400, Klebsiella_oxytoca_CAV1335__.RAST.CDS.423, Klebsiella_oxytoca_CAV1335__.RAST.CDS.2789, Klebsiella_oxytoca_CAV1335__.RAST.CDS.3747